A KEGG organism pathway
Organism: Rhodomicrobium vannielii (Prokaryotes > Bacteria > Alphaproteobacteria > Rhodomicrobium)
The steps and any description are KEGG's general ones. This genome's genes are matched to them by orthology.

[Reactions]
* Nitrogen => Ammonia. 16 ATP + Nitrogen + 8 Reduced ferredoxin + 8 H+ + 16 H2O <=> 16 Orthophosphate + 16 ADP + 8 Oxidized ferredoxin + 2 Ammonia + Hydrogen (R05185, EC 1.18.6.1). Catalysed by nitrogenase delta subunit: Rvan_3361; nitrogenase molybdenum-iron protein alpha chain: Rvan_1954, Rvan_3362, Rvan_3590; nitrogenase iron protein NifH: Rvan_1953, Rvan_3363, Rvan_3556, Rvan_3589; nitrogenase molybdenum-iron protein beta chain: Rvan_1955, Rvan_3360, Rvan_3558, Rvan_3591.
* Nitrogen => Ammonia. 12 Reduced ferredoxin + 12 H+ + Nitrogen + 40 ATP + 40 H2O <=> 12 Oxidized ferredoxin + 3 Hydrogen + 2 Ammonia + 40 ADP + 40 Orthophosphate (R12084, EC 1.18.6.2). Catalysed by vanadium-dependent nitrogenase alpha chain: Rvan_0514; vanadium-dependent nitrogenase beta chain: Rvan_0516; vanadium nitrogenase delta subunit: Rvan_0515.
* Ammonia => L-Glutamine. ATP + L-Glutamate + Ammonia <=> ADP + Orthophosphate + L-Glutamine (R00253, EC 6.3.1.2). Catalysed by glutamine synthetase: Rvan_0546, Rvan_2157.
* L-Glutamate <=> Ammonia. L-Glutamate + NAD+ + H2O <=> 2-Oxoglutarate + Ammonia + NADH + H+ (R00243, EC 1.4.1.2). Catalysed by glutamate dehydrogenase: Rvan_0350.
* L-Glutamate <=> Ammonia. L-Glutamate + NADP+ + H2O <=> 2-Oxoglutarate + Ammonia + NADPH + H+ (R00248, EC 1.4.1.13). Catalysed by glutamate synthase (NADPH) large chain: Rvan_1644; glutamate synthase (NADPH) small chain: Rvan_1643.
* L-Glutamine => L-Glutamate. 2 L-Glutamate + NADP+ <=> L-Glutamine + 2-Oxoglutarate + NADPH + H+ (R00114, EC 1.4.1.13). Catalysed by glutamate synthase (NADPH) large chain: Rvan_1644; glutamate synthase (NADPH) small chain: Rvan_1643.
* CO2 => HCO3-. HCO3- + H+ <=> CO2 + H2O (R10092, EC 4.2.1.1). Catalysed by carbonic anhydrase: Rvan_1414, Rvan_1653.

This pathway is Nitrogen metabolism - Rhodomicrobium vannielii.
KEGG pathway rva00910
Class: Metabolism > Energy metabolism

[Modules complete in this genome]
* Nitrogen fixation, nitrogen => ammonia (M00175)
